Gluconeogenesis in Thermoflavifilum aggregans

Class: Carbohydrate biosynthesis. Proteins placed by automatic annotation (unreviewed entries).

Member: glucose-6-phosphate isomerase (EC 5.3.1.9). Genes: pgi (BXY57_0931, A0A2M9CTW3)
  alpha-D-glucose 6-phosphate = beta-D-fructose 6-phosphate [RHEA:11816]
Member: triose-phosphate isomerase (EC 5.3.1.1). Genes: tpiA (BXY57_1310, A0A2M9CV39)
  D-glyceraldehyde 3-phosphate = dihydroxyacetone phosphate [RHEA:18585]
Member: phosphoenolpyruvate carboxykinase (ATP) (EC 4.1.1.49). Genes: pckA (BXY57_1917, A0A2M9CWQ4)
  oxaloacetate + ATP = phosphoenolpyruvate + ADP + CO2 [RHEA:18617]
